# Peptidoglycan biosynthesis - Ornithinimicrobium cryptoxanthini
KEGG pathway ocp00550
Organism: Ornithinimicrobium cryptoxanthini (Prokaryotes > Bacteria > Actinomycetota > Ornithinimicrobium)
Derived from the reference map by orthology, which does not show that the pathway is active here.
Class: Metabolism > Glycan biosynthesis and metabolism

Reactions:
UDP-N-acetyl-alpha-D-glucosamine => UDP-N-acetyl-3-(1-carboxyvinyl)-D-glucosamine. Phosphoenolpyruvate + UDP-N-acetyl-alpha-D-glucosamine <=> UDP-N-acetyl-3-(1-carboxyvinyl)-D-glucosamine + Orthophosphate (R00660, EC 2.5.1.7). Catalysed by UDP-N-acetylglucosamine 1-carboxyvinyltransferase: murA (NF557_02505), NF557_07275.
UDP-N-acetyl-3-(1-carboxyvinyl)-D-glucosamine => UDP-N-acetylmuramate. UDP-N-acetylmuramate + NAD+ <=> UDP-N-acetyl-3-(1-carboxyvinyl)-D-glucosamine + NADH + H+ (R03191, EC 1.3.1.98). Catalysed by UDP-N-acetylmuramate dehydrogenase: NF557_03405.
UDP-N-acetylmuramate => UDP-N-acetylmuramoyl-L-alanine. ATP + UDP-N-acetylmuramate + L-Alanine <=> ADP + Orthophosphate + UDP-N-acetylmuramoyl-L-alanine (R03193, EC 6.3.2.8). Catalysed by UDP-N-acetylmuramate--alanine ligase: murC (NF557_05975).
UDP-N-acetylmuramoyl-L-alanine => UDP-N-acetylmuramoyl-L-alanyl-D-glutamate. ATP + UDP-N-acetylmuramoyl-L-alanine + D-Glutamate <=> ADP + Orthophosphate + UDP-N-acetylmuramoyl-L-alanyl-D-glutamate (R02783, EC 6.3.2.9). Catalysed by UDP-N-acetylmuramoylalanine--D-glutamate ligase: murD (NF557_05960).
UDP-N-acetylmuramoyl-L-alanyl-gamma-D-glutamyl-L-lysine + D-Alanyl-D-alanine => UDPMurNAc(oyl-L-Ala-D-gamma-Glu-L-Lys-D-Ala-D-Ala). ATP + UDP-N-acetylmuramoyl-L-alanyl-gamma-D-glutamyl-L-lysine + D-Alanyl-D-alanine <=> ADP + Orthophosphate + UDPMurNAc(oyl-L-Ala-D-gamma-Glu-L-Lys-D-Ala-D-Ala) (R04573, EC 6.3.2.10). Catalysed by UDP-N-acetylmuramoyl-tripeptide--D-alanyl-D-alanine ligase: NF557_05950.
UDPMurNAc(oyl-L-Ala-D-gamma-Glu-L-Lys-D-Ala-D-Ala) + di-trans,poly-cis-Undecaprenyl phosphate => MurAc(oyl-L-Ala-D-gamma-Glu-L-Lys-D-Ala-D-Ala)-diphospho-undecaprenol. UDPMurNAc(oyl-L-Ala-D-gamma-Glu-L-Lys-D-Ala-D-Ala) + di-trans,poly-cis-Undecaprenyl phosphate <=> UMP + MurAc(oyl-L-Ala-D-gamma-Glu-L-Lys-D-Ala-D-Ala)-diphospho-undecaprenol (R05629, EC 2.7.8.13). Catalysed by phospho-N-acetylmuramoyl-pentapeptide-transferase: mraY (NF557_05955).
MurAc(oyl-L-Ala-D-gamma-Glu-L-Lys-D-Ala-D-Ala)-diphospho-undecaprenol => Undecaprenyl-diphospho-N-acetylmuramoyl-(N-acetylglucosamine)-L-alanyl-gamma-D-glutamyl-L-lysyl-D-alanyl-D-alanine. MurAc(oyl-L-Ala-D-gamma-Glu-L-Lys-D-Ala-D-Ala)-diphospho-undecaprenol + UDP-N-acetyl-alpha-D-glucosamine <=> Undecaprenyl-diphospho-N-acetylmuramoyl-(N-acetylglucosamine)-L-alanyl-gamma-D-glutamyl-L-lysyl-D-alanyl-D-alanine + UDP (R05662, EC 2.4.1.227). Catalysed by UDP-N-acetylglucosamine--N-acetylmuramyl-(pentapeptide) pyrophosphoryl-undecaprenol N-acetylglucosamine transferase: murG (NF557_05970).
Undecaprenyl-diphospho-N-acetylmuramoyl-(N-acetylglucosamine)-L-alanyl-gamma-D-glutamyl-L-lysyl-D-alanyl-D-alanine => Undecaprenyl-diphospho-N-acetylmuramoyl-(N-acetylglucosamine)-L-alanyl-D-isoglutaminyl-L-lysyl-D-alanyl-D-alanine. ATP + Undecaprenyl-diphospho-N-acetylmuramoyl-(N-acetylglucosamine)-L-alanyl-gamma-D-glutamyl-L-lysyl-D-alanyl-D-alanine + Ammonia <=> ADP + Orthophosphate + Undecaprenyl-diphospho-N-acetylmuramoyl-(N-acetylglucosamine)-L-alanyl-D-isoglutaminyl-L-lysyl-D-alanyl-D-alanine (R05030, EC 6.3.5.13). Catalysed by lipid II isoglutaminyl synthase (glutamine-hydrolysing): NF557_04480; lipid II isoglutaminyl synthase (glutamine-hydrolysing): NF557_04475.
UDP-N-acetylmuramoyl-L-alanyl-D-glutamate => UDP-N-acetylmuramoyl-L-alanyl-gamma-D-glutamyl-meso-2,6-diaminopimelate. ATP + UDP-N-acetylmuramoyl-L-alanyl-D-glutamate + meso-2,6-Diaminoheptanedioate <=> ADP + Orthophosphate + UDP-N-acetylmuramoyl-L-alanyl-gamma-D-glutamyl-meso-2,6-diaminopimelate (R02788, EC 6.3.2.13). Catalysed by UDP-N-acetylmuramoyl-L-alanyl-D-glutamate--2,6-diaminopimelate ligase: NF557_00610.
UDP-N-acetylmuramoyl-L-alanyl-gamma-D-glutamyl-meso-2,6-diaminopimelate + D-Alanyl-D-alanine => UDP-N-acetylmuramoyl-L-alanyl-D-glutamyl-6-carboxy-L-lysyl-D-alanyl-D-alanine. ATP + UDP-N-acetylmuramoyl-L-alanyl-gamma-D-glutamyl-meso-2,6-diaminopimelate + D-Alanyl-D-alanine <=> ADP + Orthophosphate + UDP-N-acetylmuramoyl-L-alanyl-D-glutamyl-6-carboxy-L-lysyl-D-alanyl-D-alanine (R04617, EC 6.3.2.10). Catalysed by UDP-N-acetylmuramoyl-tripeptide--D-alanyl-D-alanine ligase: NF557_05950.
UDP-N-acetylmuramoyl-L-alanyl-D-glutamyl-6-carboxy-L-lysyl-D-alanyl-D-alanine + di-trans,poly-cis-Undecaprenyl phosphate => Undecaprenyl-diphospho-N-acetylmuramoyl-L-alanyl-D-glutamyl-meso-2,6-diaminopimeloyl-D-alanyl-D-alanine. UDP-N-acetylmuramoyl-L-alanyl-D-glutamyl-6-carboxy-L-lysyl-D-alanyl-D-alanine + di-trans,poly-cis-Undecaprenyl phosphate <=> UMP + Undecaprenyl-diphospho-N-acetylmuramoyl-L-alanyl-D-glutamyl-meso-2,6-diaminopimeloyl-D-alanyl-D-alanine (R05630, EC 2.7.8.13). Catalysed by phospho-N-acetylmuramoyl-pentapeptide-transferase: mraY.
Undecaprenyl-diphospho-N-acetylmuramoyl-L-alanyl-D-glutamyl-meso-2,6-diaminopimeloyl-D-alanyl-D-alanine => Undecaprenyl-diphospho-N-acetylmuramoyl-(N-acetylglucosamine)-L-alanyl-D-glutamyl-meso-2,6-diaminopimeloyl-D-alanyl-D-alanine. Undecaprenyl-diphospho-N-acetylmuramoyl-L-alanyl-D-glutamyl-meso-2,6-diaminopimeloyl-D-alanyl-D-alanine + UDP-N-acetyl-alpha-D-glucosamine <=> Undecaprenyl-diphospho-N-acetylmuramoyl-(N-acetylglucosamine)-L-alanyl-D-glutamyl-meso-2,6-diaminopimeloyl-D-alanyl-D-alanine + UDP (R05032, EC 2.4.1.227). Catalysed by UDP-N-acetylglucosamine--N-acetylmuramyl-(pentapeptide) pyrophosphoryl-undecaprenol N-acetylglucosamine transferase: murG.
UDP-N-acetyl-3-(1-carboxyvinyl)-D-glucosamine => UDP-N-acetylmuramate. UDP-N-acetylmuramate + NADP+ <=> UDP-N-acetyl-3-(1-carboxyvinyl)-D-glucosamine + NADPH + H+ (R03192, EC 1.3.1.98). Catalysed by UDP-N-acetylmuramate dehydrogenase: NF557_03405.
D-Alanine <=> D-Alanyl-D-alanine. ATP + 2 D-Alanine <=> ADP + Orthophosphate + D-Alanyl-D-alanine (R01150, EC 6.3.2.4). Catalysed by D-alanine-D-alanine ligase: NF557_11355.
trans,trans-Farnesyl diphosphate => di-trans,poly-cis-Undecaprenyl diphosphate. trans,trans-Farnesyl diphosphate + 8 Isopentenyl diphosphate <=> di-trans,poly-cis-Undecaprenyl diphosphate + 8 Diphosphate (R06447, EC 2.5.1.31). Catalysed by undecaprenyl diphosphate synthase: NF557_10585.
di-trans,poly-cis-Undecaprenyl diphosphate => di-trans,poly-cis-Undecaprenyl phosphate. di-trans,poly-cis-Undecaprenyl diphosphate + H2O <=> di-trans,poly-cis-Undecaprenyl phosphate + Orthophosphate (R05627, EC 3.6.1.27). Catalysed by undecaprenyl-diphosphatase: NF557_12465.

Other genes on the map:
NF557_00160: FtsW/RodA/SpoVE family cell cycle protein [K03588; EC 2.4.99.28]
ftsW (NF557_05965): putative lipid II flippase FtsW [K03588; EC 2.4.99.28]
rodA (NF557_10900): rod shape-determining protein RodA [K05837; EC 2.4.99.28]
mrdA (NF557_12415): penicillin-binding protein 2 [K05515; EC 3.4.16.4]
NF557_05945: penicillin-binding protein 2 [K03587; EC 3.4.16.4]
NF557_00155: penicillin-binding protein 2 [K05364]
NF557_01920: D-alanyl-D-alanine carboxypeptidase [K07259; EC 3.4.16.4, 3.4.21.-]
NF557_04330: M15 family metallopeptidase [K07260; EC 3.4.17.14]
